LRRTM4
Organism: Callithrix jacchus

Receptors in cell-cell communication lists:
1. GPC1: listed by ConnectomeDB2025; inferred from the human pair; PMID 23911103
2. GPC3: listed by ConnectomeDB2025; inferred from the human pair; PMID 23911103
3. GPC4: listed by ConnectomeDB2025; inferred from the human pair; PMID 23911103
4. GPC5: listed by ConnectomeDB2025; inferred from the human pair; PMID 23911103
5. GPC6: listed by ConnectomeDB2025; inferred from the human pair; PMID 23911103
6. NRXN1: listed by ConnectomeDB2025; inferred from the human pair; PMID 23911103
7. PTPRS: listed by ConnectomeDB2025; inferred from the human pair; PMID 25624497